Erythritol degradation in Arminella tubonensis

Class: Carbohydrate metabolism. Proteins placed by automatic annotation (unreviewed entries).

Member: L-erythrulose-1-phosphate isomerase (EC 5.3.1.33). Genes: tpiA (CPY51_22245, A0A2W4CBW9)
  L-erythrulose 1-phosphate = D-erythrulose 4-phosphate [RHEA:49588]
